Receptor: CD74
Organism: Sus scrofa

Ligands in cell-cell communication lists:
- APP (Amyloid-beta precursor protein): listed by ConnectomeDB2025; inferred from the human pair; PMID 19849849, 39351084
- MIF (Macrophage migration inhibitory factor): listed by ConnectomeDB2025; inferred from the human pair; PMID 12782713, 26039541
- TIMP1 (Metalloproteinase inhibitor 1): listed by ConnectomeDB2025; inferred from the human pair; PMID 34391782